A KEGG organism pathway
Organism: Kitasatospora cathayae (Prokaryotes > Bacteria > Actinomycetota > Kitasatospora)
Genes are placed on KEGG's reference pathway by orthology. The organism may not use every step.
Only part of this genome's gene assignments is listed here.

[Reactions]
LL-2,6-Diaminoheptanedioate <=> meso-2,6-Diaminoheptanedioate (R02735, EC 5.1.1.7). Catalysed by diaminopimelate epimerase: dapF (O1G21_13515).
2,3,4,5-Tetrahydrodipicolinate => N-Succinyl-2-L-amino-6-oxoheptanedioate. Succinyl-CoA + 2,3,4,5-Tetrahydrodipicolinate + H2O <=> CoA + N-Succinyl-2-L-amino-6-oxoheptanedioate (R04365, EC 2.3.1.117). Catalysed by 2,3,4,5-tetrahydropyridine-2,6-dicarboxylate N-succinyltransferase: dapD (O1G21_25465).
N-Succinyl-2-L-amino-6-oxoheptanedioate <=> N-Succinyl-LL-2,6-diaminoheptanedioate. N-Succinyl-LL-2,6-diaminoheptanedioate + 2-Oxoglutarate <=> N-Succinyl-2-L-amino-6-oxoheptanedioate + L-Glutamate (R04475, EC 2.6.1.17). Catalysed by N-succinyldiaminopimelate aminotransferase: O1G21_20205.
N-Succinyl-LL-2,6-diaminoheptanedioate => LL-2,6-Diaminoheptanedioate. N-Succinyl-LL-2,6-diaminoheptanedioate + H2O <=> Succinate + LL-2,6-Diaminoheptanedioate (R02734, EC 3.5.1.18). Catalysed by succinyl-diaminopimelate desuccinylase: dapE (O1G21_15865).
UDP-N-acetylmuramoyl-L-alanyl-gamma-D-glutamyl-meso-2,6-diaminopimelate => UDP-N-acetylmuramoyl-L-alanyl-D-glutamyl-6-carboxy-L-lysyl-D-alanyl-D-alanine. ATP + UDP-N-acetylmuramoyl-L-alanyl-gamma-D-glutamyl-meso-2,6-diaminopimelate + D-Alanyl-D-alanine <=> ADP + Orthophosphate + UDP-N-acetylmuramoyl-L-alanyl-D-glutamyl-6-carboxy-L-lysyl-D-alanyl-D-alanine (R04617, EC 6.3.2.10). Catalysed by UDP-N-acetylmuramoyl-tripeptide--D-alanyl-D-alanine ligase: O1G21_27895.

Name of this pathway: Lysine biosynthesis - Kitasatospora cathayae
KEGG pathway kch00300
Class: Metabolism > Amino acid metabolism

[Modules complete in this genome]
Lysine biosynthesis, succinyl-DAP pathway, aspartate => lysine (M00016)
